# DNA damage response > homologous recombination repair (HR) > BRCC DNA-damage response complex > component BRCA2

Organism: Avicennia marina
Source: MapMan bin assignment (PLAZA 5.0)

Genes assigned to this bin (1):
- MSTRG.18977

Identifier: 14.3.2.1
Parent bin: DNA damage response > homologous recombination repair (HR) > BRCC DNA-damage response complex
